Organism: Yersinia enterocolitica subsp. palearctica Y11. Proteins placed by automatic annotation (unreviewed entries).

Member: preQ1 synthase (EC 1.7.1.13). Genes: queF (Y11_40931, A0A0H3NTW1)
  7-aminomethyl-7-carbaguanine + 2 NADP(+) = 7-cyano-7-carbaguanine + 2 NADPH + 3 H(+) [RHEA:13409]
Member: tRNA-guanosine(34) preQ1 transglycosylase (EC 2.4.2.29). Genes: tgt (Y11_20871, A0A0H3NLR0)
  7-aminomethyl-7-carbaguanine + guanosine(34) in tRNA = 7-aminomethyl-7-carbaguanosine(34) in tRNA + guanine [RHEA:24104]
Member: S-adenosylmethionine:tRNA ribosyltransferase-isomerase (EC 2.4.99.17). Genes: queA (Y11_20911, A0A0H3NNV3)
  7-aminomethyl-7-carbaguanosine(34) in tRNA + S-adenosyl-L-methionine = epoxyqueuosine(34) in tRNA + adenine + L-methionine + 2 H(+) [RHEA:32155]
Member: epoxyqueuosine reductase (EC 1.17.99.6). Genes: queG (Y11_36051, A0A0H3NWG6)
  epoxyqueuosine(34) in tRNA + AH2 = queuosine(34) in tRNA + A + H2O [RHEA:32159]

Pathway: tRNA-queuosine biosynthesis (trna modification) in Yersinia enterocolitica subsp. palearctica Y11.
